L-lysine degradation via saccharopine pathway in Psychrobacter frigidicola

Class: Amino-acid degradation. Proteins placed by automatic annotation (unreviewed entries).

Sub-pathway: glutaryl-CoA from L-lysine
Step 6 of 6: dihydrolipoyllysine-residue succinyltransferase (EC 2.3.1.61). Genes: odhB (ES754_07530, A0A5C7A2G4)
  N(6)-[(R)-dihydrolipoyl]-L-lysyl-[protein] + succinyl-CoA = N(6)-[(R)-S(8)-succinyldihydrolipoyl]-L-lysyl-[protein] + CoA [RHEA:15213]
